Glyoxylate and dicarboxylate metabolism - Paracoccus aminophilus
KEGG pathway pami00630
Organism: Paracoccus aminophilus (Prokaryotes > Bacteria > Alphaproteobacteria > Paracoccus)
Projected from a reference pathway through KEGG orthologs, so not all of it need apply to this organism.
Class: Metabolism > Carbohydrate metabolism

Ethylmalonyl pathway (module M00373, complete in this genome):
1) Acetyl-CoA => Acetoacetyl-CoA. 2 Acetyl-CoA <=> CoA + Acetoacetyl-CoA (R00238, EC 2.3.1.9). Catalysed by acetyl-CoA C-acetyltransferase: JCM7686_0627, JCM7686_0515, JCM7686_0317, JCM7686_pAMI5p171.
2) Acetoacetyl-CoA => (R)-3-Hydroxybutanoyl-CoA. (R)-3-Hydroxybutanoyl-CoA + NADP+ <=> Acetoacetyl-CoA + NADPH + H+ (R01977, EC 1.1.1.36). Catalysed by acetoacetyl-CoA reductase: JCM7686_0514.
3) (R)-3-Hydroxybutanoyl-CoA => Crotonoyl-CoA. (R)-3-Hydroxybutanoyl-CoA <=> Crotonoyl-CoA + H2O (R03027, EC 4.2.1.55). Catalysed by 3-hydroxybutyryl-CoA dehydratase: JCM7686_1380.
4) Crotonoyl-CoA => (2S)-Ethylmalonyl-CoA. (2S)-Ethylmalonyl-CoA + NADP+ <=> Crotonoyl-CoA + CO2 + NADPH + H+ (R09291, EC 1.3.1.85). Catalysed by crotonyl-CoA carboxylase/reductase: JCM7686_1036.
5) (2S)-Ethylmalonyl-CoA <=> (2R)-Ethylmalonyl-CoA (R09979, EC 5.1.99.1). Catalysed by methylmalonyl-CoA/ethylmalonyl-CoA epimerase: JCM7686_2438.
6) (2R)-Ethylmalonyl-CoA <=> (2S)-Methylsuccinyl-CoA (R09292, EC 5.4.99.63). Catalysed by ethylmalonyl-CoA mutase: JCM7686_1037.
7) (2S)-Methylsuccinyl-CoA => 2-Methylfumaryl-CoA. (2S)-Methylsuccinyl-CoA + Electron-transferring flavoprotein <=> 2-Methylfumaryl-CoA + Reduced electron-transferring flavoprotein (R09293, EC 1.3.8.12). Catalysed by (2S)-methylsuccinyl-CoA dehydrogenase: JCM7686_0656.
8) 2-Methylfumaryl-CoA => L-erythro-3-Methylmalyl-CoA. L-erythro-3-Methylmalyl-CoA <=> 2-Methylfumaryl-CoA + H2O (R05076, EC 4.2.1.148). Catalysed by 2-methylfumaryl-CoA hydratase: JCM7686_2571.
9) L-erythro-3-Methylmalyl-CoA => Propanoyl-CoA + Glyoxylate. Propanoyl-CoA + Glyoxylate <=> L-erythro-3-Methylmalyl-CoA (R00934, EC 4.1.3.24). Catalysed by malyl-CoA/(S)-citramalyl-CoA lyase: JCM7686_2763, JCM7686_3168.
10) Glyoxylate <=> L-Malyl-CoA. L-Malyl-CoA <=> Acetyl-CoA + Glyoxylate (R00473, EC 4.1.3.24). Catalysed by malyl-CoA/(S)-citramalyl-CoA lyase: JCM7686_2763, JCM7686_3168.
11) L-Malyl-CoA => (S)-Malate. L-Malyl-CoA + H2O <=> (S)-Malate + CoA (R10612, EC 3.1.2.30). Catalysed by (3S)-malyl-CoA thioesterase: JCM7686_2574.
12) From the product of step 9: Propanoyl-CoA => (S)-Methylmalonyl-CoA. ATP + Propanoyl-CoA + HCO3- <=> ADP + Orthophosphate + (S)-Methylmalonyl-CoA (R01859, EC 6.4.1.3). Catalysed by propionyl-CoA carboxylase alpha subunit: JCM7686_1909; propionyl-CoA carboxylase beta subunit: JCM7686_1905; acetyl-CoA/propionyl-CoA/long-chain acyl-CoA carboxylase, biotin carboxylase, biotin carboxyl carrier protein: JCM7686_pAMI4p084.
13) (S)-Methylmalonyl-CoA => (R)-Methylmalonyl-CoA. (R)-Methylmalonyl-CoA <=> (S)-Methylmalonyl-CoA (R02765, EC 5.1.99.1). Catalysed by methylmalonyl-CoA/ethylmalonyl-CoA epimerase: JCM7686_2438.
14) (R)-Methylmalonyl-CoA <=> Succinyl-CoA (R00833, EC 5.4.99.2). Catalysed by methylmalonyl-CoA mutase: JCM7686_1912.

Glyoxylate cycle (module M00012, complete in this genome):
1) Acetyl-CoA + Oxaloacetate <=> Citrate. Citrate + CoA <=> Acetyl-CoA + H2O + Oxaloacetate (R00351, EC 2.3.3.1). Catalysed by citrate synthase: JCM7686_2341.
2) Citrate <=> cis-Aconitate. Citrate <=> cis-Aconitate + H2O (R01325, EC 4.2.1.3). Catalysed by aconitate hydratase: JCM7686_0938.
3) cis-Aconitate <=> Isocitrate. Isocitrate <=> cis-Aconitate + H2O (R01900, EC 4.2.1.3). Catalysed by aconitate hydratase: JCM7686_0938.
4) Isocitrate => Glyoxylate. Isocitrate <=> Succinate + Glyoxylate (R00479, EC 4.1.3.1). Catalysed by isocitrate/methylisocitrate lyase: JCM7686_pAMI6p121.
5) Acetyl-CoA + Glyoxylate => (S)-Malate. (S)-Malate + CoA <=> Acetyl-CoA + H2O + Glyoxylate (R00472, EC 2.3.3.9). Catalysed by malate synthase: JCM7686_1627, JCM7686_pAMI6p120. Alternatively: Reaction R00473 (JCM7686_2763, JCM7686_3168), as in step 10 of module M00373. Then: Reaction R10612 (JCM7686_2574), as in step 11 of module M00373.
6) (S)-Malate <=> Oxaloacetate. (S)-Malate + NAD+ <=> Oxaloacetate + NADH + H+ (R00342, EC 1.1.1.37). Catalysed by malate dehydrogenase: JCM7686_2576.

Photorespiration (module M00532, partly present):
1) D-Ribulose 1,5-bisphosphate => 2-Phosphoglycolate + 3-Phospho-D-glycerate. Reaction R03140. No gene is listed for this step.
2) 2-Phosphoglycolate => Glycolate. 2-Phosphoglycolate + H2O <=> Glycolate + Orthophosphate (R01334, EC 3.1.3.18). Catalysed by phosphoglycolate phosphatase: JCM7686_1502, JCM7686_2521, JCM7686_3177.
3) Glycolate + Oxygen <=> Glyoxylate + Hydrogen peroxide (R00475, EC 1.1.3.15). Catalysed by glycolate dehydrogenase FAD-linked subunit: JCM7686_2356; glycolate dehydrogenase FAD-binding subunit: JCM7686_2355; glycolate dehydrogenase iron-sulfur subunit: JCM7686_2354.
4) Hydrogen peroxide => Oxygen. 2 Hydrogen peroxide <=> Oxygen + 2 H2O (R00009, EC 1.11.1.6). Catalysed by catalase: JCM7686_pAMI4p330.
5) From the product of step 3: Glyoxylate + L-Glutamate => 2-Oxoglutarate + Glycine. Glycine + 2-Oxoglutarate <=> Glyoxylate + L-Glutamate (R00372, EC 2.6.1.44). Catalysed by alanine-glyoxylate transaminase / serine-glyoxylate transaminase / serine-pyruvate transaminase: JCM7686_1647.
Alternative to step 5: Glyoxylate => Glycine. L-Alanine + Glyoxylate <=> Pyruvate + Glycine (R00369, EC 2.6.1.44). Catalysed by alanine-glyoxylate transaminase / serine-glyoxylate transaminase / serine-pyruvate transaminase: JCM7686_1647.
6) Glycine => L-Serine. 5,10-Methylenetetrahydrofolate + Glycine + H2O <=> Tetrahydrofolate + L-Serine (R00945, EC 2.1.2.1). Catalysed by glycine hydroxymethyltransferase: JCM7686_1666, JCM7686_2900, JCM7686_pAMI5p249, JCM7686_2770.
7) L-Serine + Glyoxylate <=> Hydroxypyruvate + Glycine (R00588, EC 2.6.1.45). Catalysed by alanine-glyoxylate transaminase / serine-glyoxylate transaminase / serine-pyruvate transaminase: JCM7686_1647.
8) Hydroxypyruvate => D-Glycerate. D-Glycerate + NAD+ <=> Hydroxypyruvate + NADH + H+ (R01388, EC 1.1.1.26, 1.1.1.81). Catalysed by glyoxylate reductase: JCM7686_2867; glyoxylate/hydroxypyruvate reductase: JCM7686_1610. Alternatively: D-Glycerate + NADP+ <=> Hydroxypyruvate + NADPH + H+ (R01392, EC 1.1.1.79, 1.1.1.81). Catalysed by glyoxylate/hydroxypyruvate reductase: JCM7686_1610.
9) D-Glycerate => 3-Phospho-D-glycerate. Reaction R01514. No gene is listed for this step.
10) From the product of step 7: Glycine => Ammonia. Glycine + Tetrahydrofolate + NAD+ <=> 5,10-Methylenetetrahydrofolate + Ammonia + CO2 + NADH + H+ (R01221, EC 1.4.1.27). Catalysed by glycine cleavage system P protein (glycine dehydrogenase): JCM7686_3375; glycine cleavage system P protein (glycine dehydrogenase) subunit 1: JCM7686_pAMI4p131; glycine cleavage system P protein (glycine dehydrogenase) subunit 2: JCM7686_pAMI4p132; dihydrolipoyl dehydrogenase: JCM7686_2588, JCM7686_3331, JCM7686_2526; glycine cleavage system T protein (aminomethyltransferase): JCM7686_pAMI1p090, JCM7686_pAMI6p069, JCM7686_pAMI6p074, JCM7686_3377; glycine cleavage system H protein: JCM7686_3376.

Further reactions:
Oxalate => Formate. Oxalate <=> Formate + CO2 (R00522, EC 4.1.1.2). Catalysed by oxalate decarboxylase: JCM7686_pAMI6p025.
Formate <=> CO2. Formate + NAD+ <=> H+ + CO2 + NADH (R00519, EC 1.17.1.9). Catalysed by formate dehydrogenase: JCM7686_2088, JCM7686_pAMI1p027; formate dehydrogenase major subunit: JCM7686_0641, JCM7686_3479, JCM7686_3480; formate dehydrogenase iron-sulfur subunit: JCM7686_0640, JCM7686_3478; formate dehydrogenase subunit delta: JCM7686_0643; formate dehydrogenase subunit gamma: JCM7686_0639, JCM7686_3477.
(S)-Malate => L-Malyl-CoA. ATP + (S)-Malate + CoA <=> ADP + Orthophosphate + L-Malyl-CoA (R01256, EC 6.2.1.9). Catalysed by malate-CoA ligase subunit alpha: JCM7686_2767; malate-CoA ligase subunit beta: JCM7686_2766.
Glycolate <=> Glyoxylate. Glycolate + NADP+ <=> Glyoxylate + NADPH + H+ (R00465, EC 1.1.1.79). Catalysed by glyoxylate/hydroxypyruvate reductase: JCM7686_1610.
Glycolate => Glyoxylate. Glycolate + Acceptor <=> Glyoxylate + Reduced acceptor (R00476, EC 1.1.99.14). Catalysed by glycolate dehydrogenase FAD-linked subunit: JCM7686_2356; glycolate dehydrogenase FAD-binding subunit: JCM7686_2355; glycolate dehydrogenase iron-sulfur subunit: JCM7686_2354.
Glycolate <=> Glyoxylate. Glycolate + NAD+ <=> Glyoxylate + NADH + H+ (R00717, EC 1.1.1.26). Catalysed by glyoxylate reductase: JCM7686_2867.
L-Glutamate => L-Glutamine. ATP + L-Glutamate + Ammonia <=> ADP + Orthophosphate + L-Glutamine (R00253, EC 6.3.1.2). Catalysed by glutamine synthetase: JCM7686_0717, JCM7686_1946, JCM7686_2352.
D-Glycerate => 2-Phospho-D-glycerate. D-Glycerate + ATP <=> 2-Phospho-D-glycerate + ADP (R08572, EC 2.7.1.165). Catalysed by glycerate 2-kinase: JCM7686_pAMI5p028.
Acetate => Acetyl-CoA. ATP + Acetate + CoA <=> AMP + Diphosphate + Acetyl-CoA (R00235, EC 6.2.1.1). Catalysed by acetyl-CoA synthetase: JCM7686_1982.
4-Hydroxy-2-oxoglutarate <=> Pyruvate + Glyoxylate (R00470, EC 4.1.3.42). Catalysed by 2-dehydro-3-deoxyphosphogluconate aldolase / (4S)-4-hydroxy-2-oxoglutarate aldolase: JCM7686_1600.
N-Formylderivatives => Formate. N-Formyl-L-glutamate + H2O <=> Formate + L-Glutamate (R00525, EC 3.5.1.68). Catalysed by N-formylglutamate deformylase: JCM7686_pAMI6p054.
N-Formylderivatives => Formate. 10-Formyltetrahydrofolate + H2O <=> Formate + Tetrahydrofolate (R00944, EC 3.5.1.10). Catalysed by formyltetrahydrofolate deformylase: JCM7686_pAMI5p257, JCM7686_pAMI6p078, JCM7686_pAMI6p094.
N-Formylderivatives => Formate. L-Formylkynurenine + H2O <=> Formate + L-Kynurenine (R01959, EC 3.5.1.9). Catalysed by arylformamidase: JCM7686_pAMI5p263.

Modules complete in this genome:
Glyoxylate cycle (M00012)
Ethylmalonyl pathway (M00373)
Propanoyl-CoA metabolism, propanoyl-CoA => succinyl-CoA (M00741)
Glycine cleavage system (M00621)
